Riboflavin biosynthesis in Deinococcus budaensis

Class: Cofactor biosynthesis. Proteins placed by automatic annotation (unreviewed entries).

Sub-pathway: 2-hydroxy-3-oxobutyl phosphate from D-ribulose 5-phosphate
Step 1 of 1: 3,4-dihydroxy-2-butanone-4-phosphate synthase (EC 4.1.99.12); GTP cyclohydrolase II (EC 3.5.4.25). Genes: ribBA (HNQ09_003126, A0A7W8LR91)
  D-ribulose 5-phosphate = (2S)-2-hydroxy-3-oxobutyl phosphate + formate + H(+) [RHEA:18457]
  GTP + 4 H2O = 2,5-diamino-6-hydroxy-4-(5-phosphoribosylamino)-pyrimidine + formate + 2 phosphate + 3 H(+) [RHEA:23704]

Sub-pathway: 5-amino-6-(D-ribitylamino)uracil from GTP
Step 2 of 4: diaminohydroxyphosphoribosylaminopyrimidine deaminase (EC 3.5.4.26); 5-amino-6-(5-phosphoribosylamino)uracil reductase (EC 1.1.1.193). Genes: HNQ09_003124 (A0A7W8GIA5)
  2,5-diamino-6-hydroxy-4-(5-phosphoribosylamino)-pyrimidine + H2O + H(+) = 5-amino-6-(5-phospho-D-ribosylamino)uracil + NH4(+) [RHEA:21868]
  5-amino-6-(5-phospho-D-ribitylamino)uracil + NADP(+) = 5-amino-6-(5-phospho-D-ribosylamino)uracil + NADPH + H(+) [RHEA:17845]

Sub-pathway: riboflavin from 2-hydroxy-3-oxobutyl phosphate and 5-amino-6-(D-ribitylamino)uracil
Step 1 of 2: 6,7-dimethyl-8-ribityllumazine synthase (EC 2.5.1.78). Genes: ribH (HNQ09_003713, A0A7W8LS24)
  (2S)-2-hydroxy-3-oxobutyl phosphate + 5-amino-6-(D-ribitylamino)uracil = 6,7-dimethyl-8-(1-D-ribityl)lumazine + phosphate + 2 H2O + H(+) [RHEA:26152]
